Organism: Ruegeria pomeroyi DSS-3
Source: RPOM246200Cyc 24.0 (computationally predicted pathway/genome database)

Reactions in order:
1. 2 H+ + 5-chlorosalicylate + dioxygen + NADH => 4-chlorocatechol + CO2 + H2O + NAD+ (EC 1.14.13.1)
   enzyme: 3-hydroxybenzoate 6-hydroxylase, encoded by SPO_RS18730
2. 2 H+ + 4-chlorosalicylate + dioxygen + NADH => 4-chlorocatechol + CO2 + H2O + NAD+ (EC 1.14.13.1)
   enzyme: 3-hydroxybenzoate 6-hydroxylase, encoded by SPO_RS18730
3. 4-chlorocatechol + dioxygen => 2 H+ + 3-chloro-cis,cis-muconate (EC 1.13.11)
   no enzyme is linked to this step in the database
   follows step 1
4. 3-chloro-cis,cis-muconate + H+ <=> (2R)-2-chloro-2,5-dihydro-5-oxofuran-2-acetate (EC 5.5.1.7)
   enzyme: chloromuconate cycloisomerase, encoded by SPO_RS18585; evidence: computational, PMID 15189570
5. (2R)-2-chloro-2,5-dihydro-5-oxofuran-2-acetate + H2O => 2 H+ + 2-maleylacetate + chloride
   no enzyme is linked to this step in the database
6. 2-maleylacetate + NAD(P)H + H+ => 3-oxoadipate + NAD(P)+ (EC 1.3.1.32)
   enzyme: maleylacetate reductase, encoded by SPO_RS13735; evidence: computational, PMID 15189570
7. (2R)-2-chloro-2,5-dihydro-5-oxofuran-2-acetate => protoanemonin + chloride + CO2
   enzyme: (+)-4-chloromuconate cycloisomerase, encoded by SPO_RS18585; evidence: computational, PMID 15189570
   follows step 4

Genes (3): SPO_RS18730, SPO_RS18585, SPO_RS13735

This is the pathway chlorosalicylate degradation

Identifier: PWY-6107
Synonyms: 4-chlorosalicylate degradation; 5-chlorosalicylate degradation
Pathway class: Chloroaromatic Compound Degradation
Linked pathways: 3-oxoadipate -> 3-oxoadipate degradation
Evidence: computational
